L-isoleucine biosynthesis in Sedimentitalea nanhaiensis

Class: Amino-acid biosynthesis. Proteins placed by automatic annotation (unreviewed entries).

Sub-pathway: 2-oxobutanoate from L-threonine
Step 1 of 1: threonine ammonia-lyase (EC 4.3.1.19). Genes: ilvA (SAMN05216236_13229, A0A1I7DQC7)
  L-threonine = 2-oxobutanoate + NH4(+) [RHEA:22108]

Sub-pathway: 2-oxobutanoate from pyruvate
Step 1 of 3: (R)-citramalate synthase (EC 2.3.3.21). Genes: SAMN05216236_10916 (A0A1I7B8Z3)
  pyruvate + acetyl-CoA + H2O = (3R)-citramalate + CoA + H(+) [RHEA:19045]

Sub-pathway: L-isoleucine from 2-oxobutanoate
Step 1 of 4: acetolactate synthase (EC 2.2.1.6). Genes: SAMN05216236_13914 (A0A1I7DZS3), SAMN05216236_13915 (A0A1I7DZV6)
  2 pyruvate + H(+) = (2S)-2-acetolactate + CO2 [RHEA:25249]
Step 2 of 4: ketol-acid reductoisomerase (NADP(+)) (EC 1.1.1.86); ketol-acid reductoisomerase [NAD(P)(+)] (EC 1.1.1.383). Genes: ilvC (SAMN05216236_102169, A0A1I6YEN7)
  (2R)-2,3-dihydroxy-3-methylbutanoate + NADP(+) = (2S)-2-acetolactate + NADPH + H(+) [RHEA:22068]
  (2R,3R)-2,3-dihydroxy-3-methylpentanoate + NADP(+) = (S)-2-ethyl-2-hydroxy-3-oxobutanoate + NADPH + H(+) [RHEA:13493]
Step 3 of 4: dihydroxy-acid dehydratase (EC 4.2.1.9). Genes: ilvD (SAMN05216236_10324, A0A1I6YUJ5)
  (2R)-2,3-dihydroxy-3-methylbutanoate = 3-methyl-2-oxobutanoate + H2O [RHEA:24809]
  (2R,3R)-2,3-dihydroxy-3-methylpentanoate = (S)-3-methyl-2-oxopentanoate + H2O [RHEA:27694]
Step 4 of 4: branched-chain-amino-acid transaminase (EC 2.6.1.42). Genes: ilvE (SAMN05216236_11380, A0A1I7C0I6)
  L-leucine + 2-oxoglutarate = 4-methyl-2-oxopentanoate + L-glutamate [RHEA:18321]
  L-valine + 2-oxoglutarate = 3-methyl-2-oxobutanoate + L-glutamate [RHEA:24813]
  L-isoleucine + 2-oxoglutarate = (S)-3-methyl-2-oxopentanoate + L-glutamate [RHEA:24801]
